A KEGG organism pathway
Organism: Thermus antranikianii (Prokaryotes > Bacteria > Deinococcota > Thermus)
Genes are placed on KEGG's reference pathway by orthology. The organism may not use every step.

Reaction sequence 1
1) Acetyl-[acyl-carrier protein] + Malonyl-[acyl-carrier protein] => Acetoacetyl-[acp]. Acetyl-[acyl-carrier protein] + Malonyl-[acyl-carrier protein] <=> Acetoacetyl-[acp] + CO2 + Acyl-carrier protein (R04355, EC 2.3.1.179). Catalysed by 3-oxoacyl-[acyl-carrier-protein] synthase II: fabF (KNN15_07515).
2) Acetoacetyl-[acp] <=> (3R)-3-Hydroxybutanoyl-[acyl-carrier protein]. (3R)-3-Hydroxybutanoyl-[acyl-carrier protein] + NADP+ <=> Acetoacetyl-[acp] + NADPH + H+ (R04533, EC 1.1.1.100). Catalysed by 3-oxoacyl-[acyl-carrier protein] reductase: fabG (KNN15_07525), KNN15_12380, tmpR (KNN15_01640).
3) (3R)-3-Hydroxybutanoyl-[acyl-carrier protein] <=> But-2-enoyl-[acyl-carrier protein]. (3R)-3-Hydroxybutanoyl-[acyl-carrier protein] <=> But-2-enoyl-[acyl-carrier protein] + H2O (R04428, EC 4.2.1.59). Catalysed by 3-hydroxyacyl-[acyl-carrier-protein] dehydratase: fabZ (KNN15_06325).
4) But-2-enoyl-[acyl-carrier protein] <=> Butyryl-[acp]. Butyryl-[acp] + NAD+ <=> But-2-enoyl-[acyl-carrier protein] + NADH + H+ (R04429, EC 1.3.1.9). Catalysed by enoyl-[acyl-carrier protein] reductase I: KNN15_03800. Alternatively: Butyryl-[acp] + NADP+ <=> But-2-enoyl-[acyl-carrier protein] + NADPH + H+ (R04430, EC 1.3.1.10). Catalysed by enoyl-[acyl-carrier protein] reductase I: KNN15_03800.
5) Butyryl-[acp] + Malonyl-[acyl-carrier protein] => 3-Oxohexanoyl-[acp]. Butyryl-[acp] + Malonyl-[acyl-carrier protein] <=> 3-Oxohexanoyl-[acp] + CO2 + Acyl-carrier protein (R04952, EC 2.3.1.179). Catalysed by 3-oxoacyl-[acyl-carrier-protein] synthase II: fabF.
6) 3-Oxohexanoyl-[acp] <=> (3R)-3-Hydroxyhexanoyl-[acyl-carrier protein]. (3R)-3-Hydroxyhexanoyl-[acyl-carrier protein] + NADP+ <=> 3-Oxohexanoyl-[acp] + NADPH + H+ (R04953, EC 1.1.1.100). Catalysed by 3-oxoacyl-[acyl-carrier protein] reductase: fabG, KNN15_12380, tmpR.
7) (3R)-3-Hydroxyhexanoyl-[acyl-carrier protein] <=> trans-Hex-2-enoyl-[acp]. (3R)-3-Hydroxyhexanoyl-[acyl-carrier protein] <=> trans-Hex-2-enoyl-[acp] + H2O (R04954, EC 4.2.1.59). Catalysed by 3-hydroxyacyl-[acyl-carrier-protein] dehydratase: fabZ.
8) trans-Hex-2-enoyl-[acp] <=> Hexanoyl-[acp]. Hexanoyl-[acp] + NAD+ <=> trans-Hex-2-enoyl-[acp] + NADH + H+ (R04955, EC 1.3.1.9). Catalysed by enoyl-[acyl-carrier protein] reductase I: KNN15_03800. Alternatively: Hexanoyl-[acp] + NADP+ <=> trans-Hex-2-enoyl-[acp] + NADPH + H+ (R04956, EC 1.3.1.10). Catalysed by enoyl-[acyl-carrier protein] reductase I: KNN15_03800.
9) Hexanoyl-[acp] + Malonyl-[acyl-carrier protein] => 3-Oxooctanoyl-[acp]. Hexanoyl-[acp] + Malonyl-[acyl-carrier protein] <=> 3-Oxooctanoyl-[acp] + CO2 + Acyl-carrier protein (R04957, EC 2.3.1.179). Catalysed by 3-oxoacyl-[acyl-carrier-protein] synthase II: fabF.
10) 3-Oxooctanoyl-[acp] <=> (3R)-3-Hydroxyoctanoyl-[acyl-carrier protein]. (3R)-3-Hydroxyoctanoyl-[acyl-carrier protein] + NADP+ <=> 3-Oxooctanoyl-[acp] + NADPH + H+ (R04536, EC 1.1.1.100). Catalysed by 3-oxoacyl-[acyl-carrier protein] reductase: fabG, KNN15_12380, tmpR.
11) (3R)-3-Hydroxyoctanoyl-[acyl-carrier protein] <=> trans-Oct-2-enoyl-[acp]. (3R)-3-Hydroxyoctanoyl-[acyl-carrier protein] <=> trans-Oct-2-enoyl-[acp] + H2O (R04537, EC 4.2.1.59). Catalysed by 3-hydroxyacyl-[acyl-carrier-protein] dehydratase: fabZ.
12) trans-Oct-2-enoyl-[acp] <=> Octanoyl-[acp]. Octanoyl-[acp] + NAD+ <=> trans-Oct-2-enoyl-[acp] + NADH + H+ (R04958, EC 1.3.1.9). Catalysed by enoyl-[acyl-carrier protein] reductase I: KNN15_03800. Alternatively: Octanoyl-[acp] + NADP+ <=> trans-Oct-2-enoyl-[acp] + NADPH + H+ (R04959, EC 1.3.1.10). Catalysed by enoyl-[acyl-carrier protein] reductase I: KNN15_03800.
13) Octanoyl-[acp] + Malonyl-[acyl-carrier protein] => 3-Oxodecanoyl-[acp]. Octanoyl-[acp] + Malonyl-[acyl-carrier protein] <=> 3-Oxodecanoyl-[acp] + CO2 + Acyl-carrier protein (R04960, EC 2.3.1.179). Catalysed by 3-oxoacyl-[acyl-carrier-protein] synthase II: fabF.
14) 3-Oxodecanoyl-[acp] <=> (3R)-3-Hydroxydecanoyl-[acyl-carrier protein]. (3R)-3-Hydroxydecanoyl-[acyl-carrier protein] + NADP+ <=> 3-Oxodecanoyl-[acp] + NADPH (R04534, EC 1.1.1.100). Catalysed by 3-oxoacyl-[acyl-carrier protein] reductase: fabG, KNN15_12380, tmpR.
15) (3R)-3-Hydroxydecanoyl-[acyl-carrier protein] <=> trans-Dec-2-enoyl-[acp]. (3R)-3-Hydroxydecanoyl-[acyl-carrier protein] <=> trans-Dec-2-enoyl-[acp] + H2O (R04535, EC 4.2.1.59). Catalysed by 3-hydroxyacyl-[acyl-carrier-protein] dehydratase: fabZ.
16) trans-Dec-2-enoyl-[acp] <=> Decanoyl-[acp]. Decanoyl-[acp] + NAD+ <=> trans-Dec-2-enoyl-[acp] + NADH + H+ (R04961, EC 1.3.1.9). Catalysed by enoyl-[acyl-carrier protein] reductase I: KNN15_03800. Alternatively: Decanoyl-[acp] + NADP+ <=> trans-Dec-2-enoyl-[acp] + NADPH + H+ (R04962, EC 1.3.1.10). Catalysed by enoyl-[acyl-carrier protein] reductase I: KNN15_03800.
17) Decanoyl-[acp] + Malonyl-[acyl-carrier protein] => 3-Oxododecanoyl-[acp]. Decanoyl-[acp] + Malonyl-[acyl-carrier protein] <=> 3-Oxododecanoyl-[acp] + CO2 + Acyl-carrier protein (R04963, EC 2.3.1.179). Catalysed by 3-oxoacyl-[acyl-carrier-protein] synthase II: fabF.
18) 3-Oxododecanoyl-[acp] <=> (3R)-3-Hydroxydodecanoyl-[acyl-carrier protein]. (3R)-3-Hydroxydodecanoyl-[acyl-carrier protein] + NADP+ <=> 3-Oxododecanoyl-[acp] + NADPH + H+ (R04964, EC 1.1.1.100). Catalysed by 3-oxoacyl-[acyl-carrier protein] reductase: fabG, KNN15_12380, tmpR.
19) (3R)-3-Hydroxydodecanoyl-[acyl-carrier protein] <=> trans-Dodec-2-enoyl-[acp]. (3R)-3-Hydroxydodecanoyl-[acyl-carrier protein] <=> trans-Dodec-2-enoyl-[acp] + H2O (R04965, EC 4.2.1.59). Catalysed by 3-hydroxyacyl-[acyl-carrier-protein] dehydratase: fabZ.
20) trans-Dodec-2-enoyl-[acp] <=> Dodecanoyl-[acyl-carrier protein]. Dodecanoyl-[acyl-carrier protein] + NAD+ <=> trans-Dodec-2-enoyl-[acp] + NADH + H+ (R04724, EC 1.3.1.9). Catalysed by enoyl-[acyl-carrier protein] reductase I: KNN15_03800. Alternatively: Dodecanoyl-[acyl-carrier protein] + NADP+ <=> trans-Dodec-2-enoyl-[acp] + NADPH + H+ (R04725, EC 1.3.1.10). Catalysed by enoyl-[acyl-carrier protein] reductase I: KNN15_03800.
21) Dodecanoyl-[acyl-carrier protein] + Malonyl-[acyl-carrier protein] => 3-Oxotetradecanoyl-[acp]. Dodecanoyl-[acyl-carrier protein] + Malonyl-[acyl-carrier protein] <=> 3-Oxotetradecanoyl-[acp] + CO2 + Acyl-carrier protein (R04726, EC 2.3.1.179). Catalysed by 3-oxoacyl-[acyl-carrier-protein] synthase II: fabF.
22) 3-Oxotetradecanoyl-[acp] <=> (3R)-3-Hydroxytetradecanoyl-[acyl-carrier protein]. (3R)-3-Hydroxytetradecanoyl-[acyl-carrier protein] + NADP+ <=> 3-Oxotetradecanoyl-[acp] + NADPH + H+ (R04566, EC 1.1.1.100). Catalysed by 3-oxoacyl-[acyl-carrier protein] reductase: fabG, KNN15_12380, tmpR.
23) (3R)-3-Hydroxytetradecanoyl-[acyl-carrier protein] <=> trans-Tetradec-2-enoyl-[acp]. (3R)-3-Hydroxytetradecanoyl-[acyl-carrier protein] <=> trans-Tetradec-2-enoyl-[acp] + H2O (R04568, EC 4.2.1.59). Catalysed by 3-hydroxyacyl-[acyl-carrier-protein] dehydratase: fabZ.
24) trans-Tetradec-2-enoyl-[acp] <=> Tetradecanoyl-[acp]. Tetradecanoyl-[acp] + NAD+ <=> trans-Tetradec-2-enoyl-[acp] + NADH + H+ (R04966, EC 1.3.1.9). Catalysed by enoyl-[acyl-carrier protein] reductase I: KNN15_03800. Alternatively: Tetradecanoyl-[acp] + NADP+ <=> trans-Tetradec-2-enoyl-[acp] + NADPH + H+ (R04967, EC 1.3.1.10). Catalysed by enoyl-[acyl-carrier protein] reductase I: KNN15_03800.
25) Tetradecanoyl-[acp] + Malonyl-[acyl-carrier protein] => 3-Oxohexadecanoyl-[acp]. Tetradecanoyl-[acp] + Malonyl-[acyl-carrier protein] <=> 3-Oxohexadecanoyl-[acp] + CO2 + Acyl-carrier protein (R04968, EC 2.3.1.179). Catalysed by 3-oxoacyl-[acyl-carrier-protein] synthase II: fabF.
26) 3-Oxohexadecanoyl-[acp] <=> (3R)-3-Hydroxypalmitoyl-[acyl-carrier protein]. (3R)-3-Hydroxypalmitoyl-[acyl-carrier protein] + NADP+ <=> 3-Oxohexadecanoyl-[acp] + NADPH + H+ (R04543, EC 1.1.1.100). Catalysed by 3-oxoacyl-[acyl-carrier protein] reductase: fabG, KNN15_12380, tmpR.
27) (3R)-3-Hydroxypalmitoyl-[acyl-carrier protein] <=> trans-Hexadec-2-enoyl-[acp]. (3R)-3-Hydroxypalmitoyl-[acyl-carrier protein] <=> trans-Hexadec-2-enoyl-[acp] + H2O (R04544, EC 4.2.1.59). Catalysed by 3-hydroxyacyl-[acyl-carrier-protein] dehydratase: fabZ.
28) trans-Hexadec-2-enoyl-[acp] <=> Hexadecanoyl-[acp]. Hexadecanoyl-[acp] + NAD+ <=> trans-Hexadec-2-enoyl-[acp] + NADH + H+ (R04969, EC 1.3.1.9). Catalysed by enoyl-[acyl-carrier protein] reductase I: KNN15_03800. Alternatively: Hexadecanoyl-[acp] + NADP+ <=> trans-Hexadec-2-enoyl-[acp] + NADPH + H+ (R04970, EC 1.3.1.10). Catalysed by enoyl-[acyl-carrier protein] reductase I: KNN15_03800.

Reaction sequence 2 (genes listed for only part of it)
1) Acetyl-CoA <=> Malonyl-CoA. ATP + Acetyl-CoA + HCO3- <=> ADP + Orthophosphate + Malonyl-CoA (R00742, EC 6.4.1.2). Catalysed by acetyl-CoA carboxylase, biotin carboxylase subunit: accC (KNN15_09920); acetyl-CoA carboxylase carboxyl transferase subunit alpha: KNN15_05855; acetyl-CoA carboxylase carboxyl transferase subunit beta: accD (KNN15_05850); acetyl-CoA carboxylase biotin carboxyl carrier protein: accB (KNN15_09915).
2) Malonyl-CoA => Malonyl-[acyl-carrier protein]. Malonyl-CoA + Acyl-carrier protein <=> CoA + Malonyl-[acyl-carrier protein] (R01626, EC 2.3.1.39). Catalysed by [acyl-carrier-protein] S-malonyltransferase: fabD (KNN15_07530).
3) From the substrate of step 1: Acetyl-CoA => Acetyl-[acyl-carrier protein]. Reaction R01624. No gene is listed for this step.
4) Acetyl-[acyl-carrier protein] + Malonyl-[acyl-carrier protein] => Acetoacetyl-[acp]. Reaction R04355 (fabF), as in step 1 of reaction sequence 1.
- Alternative to steps 3-4: Acetyl-CoA + Malonyl-[acyl-carrier protein] => Acetoacetyl-[acp]. Acetyl-CoA + Malonyl-[acyl-carrier protein] <=> Acetoacetyl-[acp] + CoA + CO2 (R10707, EC 2.3.1.180). Catalysed by 3-oxoacyl-[acyl-carrier-protein] synthase III: KNN15_07535, KNN15_09555.

Further reactions
- Hexadecanoic acid => Palmitoyl-CoA. ATP + Hexadecanoic acid + CoA <=> AMP + Palmitoyl-CoA + Diphosphate (R01280, EC 6.2.1.3). Catalysed by long-chain-fatty-acid---CoA ligase: KNN15_01045, KNN15_07475, KNN15_09785.
- Acyl-[acyl-carrier protein] + Malonyl-[acyl-carrier protein] => 3-Oxoacyl-[acyl-carrier protein]. Acyl-[acyl-carrier protein] + Malonyl-[acyl-carrier protein] <=> 3-Oxoacyl-[acyl-carrier protein] + CO2 + Acyl-carrier protein (R02768, EC 2.3.1.179). Catalysed by 3-oxoacyl-[acyl-carrier-protein] synthase II: fabF.
- 3-Oxoacyl-[acyl-carrier protein] <=> (3R)-3-Hydroxyacyl-[acyl-carrier protein]. (3R)-3-Hydroxyacyl-[acyl-carrier protein] + NADP+ <=> 3-Oxoacyl-[acyl-carrier protein] + NADPH + H+ (R02767, EC 1.1.1.100). Catalysed by 3-oxoacyl-[acyl-carrier protein] reductase: fabG, KNN15_12380, tmpR.
- (3R)-3-Hydroxyacyl-[acyl-carrier protein] <=> trans-2,3-Dehydroacyl-[acyl-carrier protein]. (3R)-3-Hydroxyacyl-[acyl-carrier protein] <=> trans-2,3-Dehydroacyl-[acyl-carrier protein] + H2O (R10208, EC 4.2.1.59). Catalysed by 3-hydroxyacyl-[acyl-carrier-protein] dehydratase: fabZ.
- trans-2,3-Dehydroacyl-[acyl-carrier protein] <=> Acyl-[acyl-carrier protein]. Acyl-[acyl-carrier protein] + NAD+ <=> trans-2,3-Dehydroacyl-[acyl-carrier protein] + NADH + H+ (R01403, EC 1.3.1.9). Catalysed by enoyl-[acyl-carrier protein] reductase I: KNN15_03800.
- trans-2,3-Dehydroacyl-[acyl-carrier protein] <=> Acyl-[acyl-carrier protein]. Acyl-[acyl-carrier protein] + NADP+ <=> trans-2,3-Dehydroacyl-[acyl-carrier protein] + NADPH + H+ (R01404, EC 1.3.1.10). Catalysed by enoyl-[acyl-carrier protein] reductase I: KNN15_03800.
- Hexadecanoyl-[acp] + Malonyl-[acyl-carrier protein] => 3-Oxostearoyl-[acp]. Hexadecanoyl-[acp] + Malonyl-[acyl-carrier protein] <=> 3-Oxostearoyl-[acp] + Acyl-carrier protein + CO2 (R07762, EC 2.3.1.179). Catalysed by 3-oxoacyl-[acyl-carrier-protein] synthase II: fabF.
- 3-Oxostearoyl-[acp] <=> (3R)-3-Hydroxyoctadecanoyl-[acyl-carrier protein]. 3-Oxostearoyl-[acp] + NADPH + H+ <=> (3R)-3-Hydroxyoctadecanoyl-[acyl-carrier protein] + NADP+ (R07763, EC 1.1.1.100). Catalysed by 3-oxoacyl-[acyl-carrier protein] reductase: fabG, KNN15_12380, tmpR.
- (3R)-3-Hydroxyoctadecanoyl-[acyl-carrier protein] <=> (2E)-Octadecenoyl-[acp]. (3R)-3-Hydroxyoctadecanoyl-[acyl-carrier protein] <=> (2E)-Octadecenoyl-[acp] + H2O (R07764, EC 2.3.1.-, 4.2.1.-). Catalysed by 3-hydroxyacyl-[acyl-carrier-protein] dehydratase: fabZ.
- (2E)-Octadecenoyl-[acp] <=> Octadecanoyl-[acyl-carrier protein]. (2E)-Octadecenoyl-[acp] + NADH + H+ <=> Octadecanoyl-[acyl-carrier protein] + NAD+ (R07765, EC 1.3.1.9). Catalysed by enoyl-[acyl-carrier protein] reductase I: KNN15_03800.
- Long-chain fatty acid => Long-chain acyl-CoA. ATP + Long-chain fatty acid + CoA <=> AMP + Diphosphate + Long-chain acyl-CoA (R00390, EC 6.2.1.3). Catalysed by long-chain-fatty-acid---CoA ligase: KNN15_01045, KNN15_07475, KNN15_09785.

Other genes on the map
- acpP (KNN15_07520): acyl carrier protein [K02078]

This pathway is Fatty acid biosynthesis - Thermus antranikianii.
KEGG pathway tant00061
Class: Metabolism > Lipid metabolism

Modules complete in this genome
- beta-Oxidation, acyl-CoA synthesis (M00086)
- Fatty acid biosynthesis, initiation (M00082)
- Fatty acid biosynthesis, elongation (M00083)
